One subsystem of AGORA2 Capnocytophaga sputigena ATCC 33612, a genome-scale metabolic model of Capnocytophaga sputigena ATCC 33612, version 2.01: 11 reactions and 10 genes.

reaction | equation | compartment | EC | gene rule | PMID
adenylsuccinate lyase | N6-(1,2-Dicarboxyethyl)-AMP <=> AMP + Fumarate | cytosol | 4.3.2.2 | 553177.6.peg.1135 | -
adenylosuccinate lyase | (S)-2-[5-Amino-1-(5-phospho-D-ribosyl)imidazole-4-carboxamido]succinate <=> 5-Amino-1-(5-Phospho-D-ribosyl)imidazole-4-carboxamide + Fumarate | cytosol | 4.3.2.2 | 553177.6.peg.1135 | -
Phosphoribosylaminoimidazolecarboxamide Formyltransferase | 10-Formyltetrahydrofolate + 5-Amino-1-(5-Phospho-D-ribosyl)imidazole-4-carboxamide <=> 5-Formamido-1-(5-phospho-D-ribosyl)imidazole-4-carboxamide + 5,6,7,8-Tetrahydrofolate | cytosol | 2.1.2.3 | 553177.6.2245_12.peg | -
IMP Cyclohydrolase | Water + IMP <=> 5-Formamido-1-(5-phospho-D-ribosyl)imidazole-4-carboxamide | cytosol | 2.1.2.3, 3.5.4.10 | 553177.6.2245_12.peg | -
Glutamine Phosphoribosyldiphosphate Amidotransferase | L-glutamine + Water + 5-Phospho-alpha-D-ribose 1-diphosphate => L-glutamate + Diphosphate + 5-Phospho-beta-D-ribosylamine | cytosol | 2.4.2.14 | 553177.6.296.peg | -
phosphoribosylglycinamide synthetase | ATP + Glycine + 5-Phospho-beta-D-ribosylamine => ADP + N1-(5-Phospho-D-ribosyl)glycinamide + proton + hydrogenphosphate | cytosol | 6.3.4.13 | 553177.6.1643.peg | -
phosphoribosylglycinamide formyltransferase, irreversible | 10-Formyltetrahydrofolate + N1-(5-Phospho-D-ribosyl)glycinamide => N2-Formyl-N1-(5-phospho-D-ribosyl)glycinamide + proton + 5,6,7,8-Tetrahydrofolate | cytosol | 2.1.2.2 | 553177.6.2396_3.peg | -
Phosphoribosylformylglycinamidine Synthase | ATP + N2-Formyl-N1-(5-phospho-D-ribosyl)glycinamide + L-glutamine + Water => ADP + 2-(Formamido)-N1-(5-phospho-D-ribosyl)acetamidine + L-glutamate + proton + hydrogenphosphate | cytosol | 6.3.5.3 | 553177.6.1613_5_6.peg or 553177.6.1613_5_6.peg | -
phosphoribosylaminoimidazole synthase | ATP + 2-(Formamido)-N1-(5-phospho-D-ribosyl)acetamidine => ADP + 5-amino-1-(5-phospho-D-ribosyl)imidazole + 2 proton + hydrogenphosphate | cytosol | 6.3.3.1 | 553177.6.781_8.peg | -
Phosphoribosylaminoimidazole carboxylase | 5-amino-1-(5-phospho-D-ribosyl)imidazole + ATP + Bicarbonate => 5-amino-1-(5-phospho-D-ribosyl)imidazole-4-carboxylate + ADP + proton + hydrogenphosphate | cytosol | 4.1.1.21 | 553177.6.2087_9.peg or 553177.6.811_22.peg | -
phosphoribosylaminoimidazolesuccinocarboxamide synthase | 5-amino-1-(5-phospho-D-ribosyl)imidazole-4-carboxylate + L-aspartate + ATP => (S)-2-[5-Amino-1-(5-phospho-D-ribosyl)imidazole-4-carboxamido]succinate + ADP + proton + hydrogenphosphate | cytosol | 6.3.2.6 | 553177.6.1868_10.peg | -

Genes: 553177.6.peg.1135, 553177.6.2245_12.peg, 553177.6.2087_9.peg, 553177.6.811_22.peg, 553177.6.2396_3.peg, 553177.6.296.peg, 553177.6.1643.peg, 553177.6.781_8.peg, 553177.6.1868_10.peg, 553177.6.1613_5_6.peg

Subsystem: Purine synthesis